Molybdopterin biosynthesis in Photobacterium sanctipauli

Class: Cofactor biosynthesis. Proteins placed by automatic annotation (unreviewed entries).

Member: molybdopterin synthase (EC 2.8.1.12). Genes: C9I98_03790 (A0A2T3NXW6)
  2 [molybdopterin-synthase sulfur-carrier protein]-C-terminal-Gly-aminoethanethioate + cyclic pyranopterin phosphate + H2O = molybdopterin + 2 [molybdopterin-synthase sulfur-carrier protein]-C-terminal Gly-Gly + 2 H(+) [RHEA:26333]
Member: molybdopterin adenylyltransferase (EC 2.7.7.75). Genes: C9I98_06700 (A0A2T3NW93)
  molybdopterin + ATP + H(+) = adenylyl-molybdopterin + diphosphate [RHEA:31331]
Member: molybdopterin molybdotransferase (EC 2.10.1.1). Genes: C9I98_17815 (A0A2T3NPR7)
  adenylyl-molybdopterin + molybdate = Mo-molybdopterin + AMP + H(+) [RHEA:35047]
Member: GTP 3',8-cyclase (EC 4.1.99.22). Genes: moaA (C9I98_03775, A0A2T3NZ93)
  GTP + AH2 + S-adenosyl-L-methionine = (8S)-3',8-cyclo-7,8-dihydroguanosine 5'-triphosphate + 5'-deoxyadenosine + L-methionine + A + H(+) [RHEA:49576]
Member: cyclic pyranopterin monophosphate synthase (EC 4.6.1.17). Genes: moaC (C9I98_03780, A0A2T3NXV9)
  (8S)-3',8-cyclo-7,8-dihydroguanosine 5'-triphosphate = cyclic pyranopterin phosphate + diphosphate [RHEA:49580]
Other members. Genes: C9I98_03785 (A0A2T3NXU7)
